Arsenic uptake and detoxification

Organism: Glycine max
Source: Plant Reactome R-GMA-9618218; GO: arsenate ion transmembrane transport (GO:1901684)

Inferred computationally, by protein orthology, from the curated rice pathway; names of forms and residue numbers follow that pathway's proteins.

Parent pathway: Response to heavy metals

Steps (the source gives no order):

1. Arsenite import by aquaporins
Equation: arsenite(3-) [extracellular region] -> arsenite(3-) [cytosol]
Catalysed by: Aquaporins [plasma membrane], arsenite transmembrane transporter activity
Where:
  Aquaporins = any of Homologues of NIP1;1, Homologues of Lsi1, Homologues of NIP3;1, Homologues of PIP2;4, Homologues of PIP2;7
  Homologues of NIP1;1 = any of NIP1-1, NIP1-8, NIP1-2, N-26, NIP1-4, NIP1-6
  Homologues of Lsi1 = any of NIP2-1, NIP2-2
  Homologues of NIP3;1 = any of GLYMA_20G170400, NIP5-2
  Homologues of PIP2;4 = any of PIP2-5, PIP2-6, PIP2-3, PIP2-4
  Homologues of PIP2;7 = any of GLYMA_14G153900, PIP2-1, PIP2-2

2. Arsenite import by NRAMP1
Equation: arsenite(3-) [extracellular region] -> arsenite(3-) [cytosol]
Catalysed by: NRAMP7 [plasma membrane], arsenite transmembrane transporter activity

3. Conversion of As(V) to As(III)
Equation: arsenate + GSH -> GSSG + arsenite(3-)
Location: cytosol
Catalysed by: Homologues of HAC1;1, arsenate reductase (glutaredoxin) activity (EC 1.20.4.1)
Where:
  arsenate = arsenic acid
  GSH = glutathionate(1-)
  GSSG = glutathione disulfide(2-)
  Homologues of HAC1;1 = any of LOC100803436, LOC100792251, LOC100815122, LOC100305809

4. DMAA import
Equation: DMAA [extracellular region] -> DMAA [cytosol]
Catalysed by: Homologues of Lsi1 [plasma membrane], obsolete inorganic molecular entity transmembrane transporter activity
Where:
  DMAA = dimethylarsinic acid

5. MMAA import
Equation: MMAA [extracellular region] -> MMAA [cytosol]
Where:
  MMAA = methylarsonic acid

6. Sequesteration of As(III)
Equation: As(III)-PC [cytosol] -> As(III)-PC [plant-type vacuole]
Catalysed by: Homologues of ABCC1 [plant-type vacuole membrane], ATPase-coupled arsenite transmembrane transporter activity (EC 7.3.2.7)
Where:
  As(III)-PC = complex of GSH, arsenite(3-)
  Homologues of ABCC1 = any of GLYMA_04G126500, LOC100795004, LOC100801762, LOC100811691

Members (26): GLYMA_04G126500, GLYMA_14G153900, GLYMA_20G170400, LOC100305809, LOC100792251, LOC100795004, LOC100801762, LOC100803436, LOC100811691, LOC100815122, N-26, NIP1-1, NIP1-2, NIP1-4, NIP1-6, NIP1-8, NIP2-1, NIP2-2, NIP5-2, NRAMP7, PIP2-1, PIP2-2, PIP2-3, PIP2-4, PIP2-5, PIP2-6